AGORA2 Bacteroides barnesiae DSM 18169 JCM 13652: Ubiquinone and other terpenoid-quinone biosynthesis
Organism: Bacteroides barnesiae DSM 18169 JCM 13652
19 reactions and 5 genes.

reaction | equation | compartment | EC | gene rule | PMID
CHRPL: Chorismate pyruvate lyase | chorismate → 4-hydroxybenzoate + Pyruvate | cytosol | 4.1.3.40 | - | -
HBZOPT: Hydroxybenzoate octaprenyltransferase | 4-hydroxybenzoate + all-trans-Octaprenyl diphosphate → 3-Octaprenyl-4-hydroxybenzoate + Diphosphate | cytosol | 2.5.1.39 | - | -
OPHBDC: Octaprenyl-hydroxybenzoate decarboxylase | 3-Octaprenyl-4-hydroxybenzoate + proton → 2-Octaprenylphenol + Carbon dioxide | cytosol | 4.1.1.- | - | -
OPHHX3: 2-Octaprenylphenol hydroxylase (anaerobic) | 2-Octaprenylphenol + 2 ATP + 3 Water + Nicotinamide adenine dinucleotide → 2-Octaprenyl-6-hydroxyphenol + 2 ADP + 3 proton + Nicotinamide adenine dinucleotide - reduced + 2 hydrogenphosphate | cytosol | - | - | -
OHPHM: 2-octaprenyl-6-hydroxyphenol methylase | 2-Octaprenyl-6-hydroxyphenol + S-Adenosyl-L-methionine → 2-Octaprenyl-6-methoxyphenol + S-Adenosyl-L-homocysteine + proton | cytosol | 2.1.1.222, 2.1.1.64 | - | -
OMPHHX3: 2-octaprenyl-6-methoxyphenol hydroxylase (anaerobic) | 2-Octaprenyl-6-methoxyphenol + 2 ATP + 3 Water + Nicotinamide adenine dinucleotide → 2-Octaprenyl-6-methoxy-1,4-benzoquinol + 2 ADP + 3 proton + Nicotinamide adenine dinucleotide - reduced + 2 hydrogenphosphate | cytosol | 1.14.13.- | - | -
OMBZLM: 2-Octaprenyl-6-methoxy-benzoquinol methylase | 2-Octaprenyl-6-methoxy-1,4-benzoquinol + S-Adenosyl-L-methionine → 2-Octaprenyl-3-methyl-6-methoxy- 1,4-benzoquinol + S-Adenosyl-L-homocysteine + proton | cytosol | 2.1.1.201 | - | -
OMMBLHX3: 2-Octaprenyl-3-methyl-6-methoxy-1,4-benzoquinol hydroxylase (anaerobic) | 2-Octaprenyl-3-methyl-6-methoxy- 1,4-benzoquinol + 2 ATP + 3 Water + Nicotinamide adenine dinucleotide → 2-Octaprenyl-3-methyl-5-hydroxy-6-methoxy-1,4-benzoquinol + 2 ADP + 3 proton + Nicotinamide adenine dinucleotide - reduced + 2 hydrogenphosphate | cytosol | 1.14.13.- | - | -
DMQMT: 3-Dimethylubiquinonol 3-methyltransferase | 2-Octaprenyl-3-methyl-5-hydroxy-6-methoxy-1,4-benzoquinol + S-Adenosyl-L-methionine → S-Adenosyl-L-homocysteine + proton + Ubiquinol-8 | cytosol | 2.1.1.64 | - | -
AMMQT7rev: S-adenosylmethione:2-demthylmenaquinone methyltransferase (menaquinone 7), reversed | S-Adenosyl-L-homocysteine + proton + Menaquinone 7 → 2-Demethylmenaquinone 7 + S-Adenosyl-L-methionine | cytosol | 2.1.1.163 | - | -
DHNAOT7: 1,4-dihydroxy-2-naphthoate polyprenyltransferase | 2-Demethylmenaquinone 7 + Carbon dioxide + Nicotinamide adenine dinucleotide - reduced + Diphosphate → 1,4-Dihydroxy-2-naphthoate + all-trans-Heptaprenyl diphosphate + Nicotinamide adenine dinucleotide | cytosol | 2.5.1.74 | - | -
DHNAOT4: 1,4-dihydroxy-2-naphthoate octaprenyltransferase | 1,4-Dihydroxy-2-naphthoate + proton + all-trans-Octaprenyl diphosphate → 2-Demethylmenaquinol 8 + Carbon dioxide + Diphosphate | cytosol | 2.5.1.74 | - | -
AMMQLT8: S-adenosylmethione:2-demthylmenaquinole methyltransferase (menaquinone 8) | 2-Demethylmenaquinol 8 + S-Adenosyl-L-methionine → S-Adenosyl-L-homocysteine + proton + Menaquinol 8 | cytosol | 2.1.1.163 | - | -
ICHORS: isochorismate synthase | chorismate ⇌ Isochorismate | cytosol | 5.4.99.6 | C510_RS0106750 or C510_RS0106750 | -
SEPHCHS: 2-succinyl-5-enolpyruvyl-6-hydroxy-3-cyclohexene-1-carboxylic-acid synthase | 2-Oxoglutarate + proton + Isochorismate → 2-Succinyl-5-enolpyruvyl-6-hydroxy-3-cyclohexene-1-carboxylate + Carbon dioxide | cytosol | 2.2.1.9 | menD [C510_RS0106755] | -
SUCBZS: O-succinylbenzoate-CoA synthase | 2-Succinyl-6-hydroxy-2,4-cyclohexadiene-1-carboxylate → Water + o-Succinylbenzoate | cytosol | 4.2.1.- | menC [C510_RS0106770] | -
SUCBZL: o-succinylbenzoate-CoA ligase | ATP + Coenzyme A + o-Succinylbenzoate → AMP + Diphosphate + O-Succinylbenzoyl-CoA | cytosol | 6.2.1.26 | C510_RS16225 | -
DHNAS: 1,4-dihydroxy-2-naphthoyl-CoA synthase | proton + O-Succinylbenzoyl-CoA → 1,4-Dihydroxy-2-naphthoyl-CoA + Water | cytosol | - | menB [C510_RS0106760] | -
NPHS: naphthoate synthase | O-Succinylbenzoyl-CoA → Coenzyme A + 1,4-Dihydroxy-2-naphthoate | cytosol | 4.1.3.36 | menB [C510_RS0106760] | -